EMBL GEMs Conexibacter woesei DSM 14684: Cofactor and Prosthetic Group Biosynthesis
Organism: Conexibacter woesei DSM 14684
115 reactions and 107 genes.
The model file names no subsystems; reactions are grouped by the subsystem or pathway that their identifiers have in BiGG, VMH, KEGG or MetaCyc, so a group may be only a fragment of its pathway.

1. 4-aminobenzoate synthase, EC 4.1.3.38
   4-amino-4-deoxychorismate => 4-Aminobenzoate + H+ + Pyruvate  (cytosol)
   Genes: WP_012934506.1

2. Dihydropteroate synthase, EC 2.5.1.15
   4-Aminobenzoate + 6-hydroxymethyl-dihydropterin pyrophosphate => Dihydropteroate + Diphosphate  (cytosol)
   Genes: WP_012933152.1

3. Dihydrofolate synthase, EC 6.3.2.17
   ATP + Dihydropteroate + L-Glutamate => ADP + 7,8-Dihydrofolate + H+ + Phosphate  (cytosol)
   Genes: WP_012934123.1

4. Dihydrofolate reductase, EC 1.5.1.3
   7,8-Dihydrofolate + H+ + NADPH <=> NADP+ + 5,6,7,8-Tetrahydrofolate  (cytosol)
   Genes: WP_012936618.1

5. 1-deoxy-D-xylulose 5-phosphate synthase, EC 2.2.1.7
   Glyceraldehyde 3-phosphate + H+ + Pyruvate => CO2 + 1-deoxy-D-xylulose 5-phosphate  (cytosol)
   Genes: WP_012934546.1

6. 1-deoxy-D-xylulose reductoisomerase, EC 1.1.1.267
   1-deoxy-D-xylulose 5-phosphate + H+ + NADPH => 2-C-methyl-D-erythritol 4-phosphate + NADP+  (cytosol)
   Genes: WP_012934979.1

7. 2-C-methyl-D-erythritol 4-phosphate cytidylyltransferase, EC 2.7.7.60
   2-C-methyl-D-erythritol 4-phosphate + CTP + H+ => 4-(cytidine 5'-diphospho)-2-C-methyl-D-erythritol + Diphosphate  (cytosol)
   Genes: WP_012933166.1

8. 4-(cytidine 5'-diphospho)-2-C-methyl-D-erythritol kinase, EC 2.7.1.148
   4-(cytidine 5'-diphospho)-2-C-methyl-D-erythritol + ATP => 2-phospho-4-(cytidine 5'-diphospho)-2-C-methyl-D-erythritol + ADP + H+  (cytosol)
   Genes: WP_012936713.1

9. 2-C-methyl-D-erythritol 2,4-cyclodiphosphate synthase, EC 4.6.1.12
   2-phospho-4-(cytidine 5'-diphospho)-2-C-methyl-D-erythritol => 2-C-methyl-D-erythritol 2,4-cyclodiphosphate + CMP  (cytosol)
   Genes: WP_012933168.1

10. 2C-methyl-D-erythritol 2,4 cyclodiphosphate dehydratase
   2-C-methyl-D-erythritol 2,4-cyclodiphosphate + NADH => 1-hydroxy-2-methyl-2-(E)-butenyl 4-diphosphate + H2O + NAD+  (cytosol)
   Genes: WP_012934966.1

11. 1-hydroxy-2-methyl-2-(E)-butenyl 4-diphosphate reductase (dmpp), EC 1.17.1.2
   H+ + 1-hydroxy-2-methyl-2-(E)-butenyl 4-diphosphate + NADH => Dimethylallyl diphosphate + H2O + NAD+  (cytosol)
   Genes: WP_012933314.1 or WP_012934342.1

12. Dimethylallyltranstransferase, EC 2.5.1.1
   Dimethylallyl diphosphate + Isopentenyl diphosphate => Geranyl diphosphate + Diphosphate  (cytosol)
   Genes: WP_012934545.1 or WP_081425572.1

13. Geranyltranstransferase, EC 2.5.1.10
   Geranyl diphosphate + Isopentenyl diphosphate => Farnesyl diphosphate + Diphosphate  (cytosol)
   Genes: WP_012934545.1 or WP_081425572.1

14. Heme O synthase, EC 2.5.1.-
   Farnesyl diphosphate + H2O + Protoheme => Heme O + Diphosphate  (cytosol)
   Genes: WP_012933385.1

15. Octaprenyl pyrophosphate synthase, EC 2.5.1.90
   Farnesyl diphosphate + 5 Isopentenyl diphosphate => All-trans-Octaprenyl diphosphate + 5 Diphosphate  (cytosol)
   Genes: WP_081425572.1

16. 1,4-dihydroxy-2-naphthoate octaprenyltransferase
   1,4-Dihydroxy-2-naphthoate + All-trans-Octaprenyl diphosphate => 2-Demethylmenaquinone 8 + CO2 + H+ + Diphosphate  (cytosol)
   Genes: WP_012935039.1

17. S-adenosylmethione:2-demethylmenaquinone methyltransferase
   2-Demethylmenaquinone 8 + S-Adenosyl-L-methionine => S-Adenosyl-L-homocysteine + H+ + Menaquinone 8  (cytosol)
   Genes: WP_012932049.1 or WP_012935034.1

18. L-aspartate oxidase
   L-Aspartate + Menaquinone 8 => H+ + Iminoaspartate + Menaquinol 8  (cytosol)
   Genes: WP_012933336.1

19. Quinolinate synthase, EC 2.5.1.72
   Dihydroxyacetone phosphate + Iminoaspartate => 2 H2O + Phosphate + Quinolinate  (cytosol)
   Genes: WP_012936057.1

20. Nicotinate-nucleotide diphosphorylase (carboxylating), EC 2.4.2.19
   2 H+ + 5-Phospho-alpha-D-ribose 1-diphosphate + Quinolinate => CO2 + Nicotinate D-ribonucleotide + Diphosphate  (cytosol)
   Genes: WP_012936058.1

21. 1,4-dihydroxy-2-naphthoate octaprenyltransferase, EC 2.5.1.74
   1,4-Dihydroxy-2-naphthoate + H+ + All-trans-Octaprenyl diphosphate => 2-Demethylmenaquinol 8 + CO2 + Diphosphate  (cytosol)
   Genes: WP_012935039.1

22. S-adenosylmethione:2-demthylmenaquinole methyltransferase (menaquinone 8), EC 2.1.1.163
   2-Demethylmenaquinol 8 + S-Adenosyl-L-methionine => S-Adenosyl-L-homocysteine + H+ + Menaquinol 8  (cytosol)
   Genes: WP_012935034.1 or WP_012937376.1

23. Undecaprenyl diphosphate synthase, EC 2.5.1, 2.5.1.31, 2.5.1.
   Farnesyl diphosphate + 8 Isopentenyl diphosphate => 8 Diphosphate + Undecaprenyl diphosphate  (cytosol)
   Genes: WP_012933443.1 or WP_012934982.1

24. 1-hydroxy-2-methyl-2-(E)-butenyl 4-diphosphate reductase (ipdp), EC 1.17.1.2
   H+ + 1-hydroxy-2-methyl-2-(E)-butenyl 4-diphosphate + NADH => H2O + Isopentenyl diphosphate + NAD+  (cytosol)
   Genes: WP_012933314.1 or WP_012934342.1

25. Pyridoxine 5'-phosphate synthase
   1-deoxy-D-xylulose 5-phosphate + NAD+ + O-Phospho-4-hydroxy-L-threonine => CO2 + H+ + 2 H2O + NADH + Pyridoxine 5'-phosphate + Phosphate  (cytosol)

26. Pyridoxine 5'-phosphate oxidase, EC 1.4.3.5
   O2 + Pyridoxine 5'-phosphate => Hydrogen peroxide + Pyridoxal 5'-phosphate  (cytosol)
   Genes: WP_012933363.1 or WP_012935997.1

27. D-alanine transaminase
   D-Alanine + Pyridoxal 5'-phosphate => Pyridoxamine 5'-phosphate + Pyruvate  (cytosol)

28. Hypothetical enyme, EC 3.1.3.74
   H2O + Pyridoxamine 5'-phosphate => Phosphate + Pyridoxamine  (cytosol)
   Genes: WP_041730093.1

29. Pyridoxamine 5'-phosphate oxidase, EC 1.4.3.5
   H2O + O2 + Pyridoxamine 5'-phosphate => Hydrogen peroxide + Ammonium + Pyridoxal 5'-phosphate  (cytosol)
   Genes: WP_012933363.1 or WP_012935997.1

30. Pyridoxal 5-phosphate phosphatase, EC 3.1.3.74
   H2O + Pyridoxal 5'-phosphate => Phosphate + Pyridoxal  (cytosol)
   Genes: WP_041730093.1

31. Pyridoxal kinase, EC 2.7.1.35
   ATP + Pyridoxal => ADP + H+ + Pyridoxal 5'-phosphate  (cytosol)

32. Pyridoxine 5-phosphate phosphatase, EC 3.1.3.74
   H2O + Pyridoxine 5'-phosphate => Phosphate + Pyridoxine  (cytosol)
   Genes: WP_041730093.1

33. Thiazole phosphate synthesis
   ATP + L-Cysteine + 1-deoxy-D-xylulose 5-phosphate + L-Tyrosine => 4-Methyl-5-(2-phosphoethyl)-thiazole + L-Alanine + AMP + CO2 + H+ + H2O + Diphosphate + 4-Hydroxy-benzyl alcohol  (cytosol)
   Genes: WP_012932259.1 or WP_012932261.1 or WP_012937352.1

34. Thiamine-phosphate diphosphorylase, EC 2.5.1.3
   2-Methyl-4-amino-5-hydroxymethylpyrimidine diphosphate + 4-Methyl-5-(2-phosphoethyl)-thiazole + H+ => Diphosphate + Thiamin monophosphate  (cytosol)
   Genes: WP_012932256.1 or WP_012935140.1

35. Thiamine-phosphate kinase, EC 2.7.4.16
   ATP + Thiamin monophosphate => ADP + Thiamine diphosphate  (cytosol)
   Genes: WP_012937352.1

36. Aspartate 1-decarboxylase, EC 4.1.1.15
   L-Aspartate + H+ => Beta-Alanine + CO2  (cytosol)
   Genes: WP_012934360.1 or WP_012934936.1

37. Pantothenate synthase, EC 6.3.2.1
   Beta-Alanine + ATP + (R)-Pantoate => AMP + H+ + (R)-Pantothenate + Diphosphate  (cytosol)
   Genes: WP_012934361.1

38. Pantothenate kinase, EC 2.7.1.33
   ATP + (R)-Pantothenate => D-4'-Phosphopantothenate + ADP + H+  (cytosol)
   Genes: WP_012933156.1

39. Phosphopantothenate-cysteine ligase, EC 6.3.2.5
   D-4'-Phosphopantothenate + CTP + L-Cysteine => N-((R)-4-Phosphopantothenoyl)-L-cysteine + CMP + H+ + Diphosphate  (cytosol)
   Genes: WP_012934681.1

40. Phosphopantothenoylcysteine decarboxylase, EC 4.1.1.36
   N-((R)-4-Phosphopantothenoyl)-L-cysteine + H+ => CO2 + Pantetheine 4'-phosphate  (cytosol)
   Genes: WP_012934681.1

41. Pantetheine-phosphate adenylyltransferase, EC 2.7.7.3
   ATP + H+ + Pantetheine 4'-phosphate => Dephospho-CoA + Diphosphate  (cytosol)
   Genes: WP_012935167.1

42. Dephospho-CoA kinase, EC 2.7.1.24
   ATP + Dephospho-CoA => ADP + CoA + H+  (cytosol)
   Genes: WP_012934343.1 or WP_081425376.1

43. L-aspartate oxidase
   L-Aspartate + Ubiquinone-8 => H+ + Iminoaspartate + Ubiquinol-8  (cytosol)
   Genes: WP_012933336.1

44. L-aspartate oxidase, EC 1.5.99
   L-Aspartate + Fumarate => H+ + Iminoaspartate + Succinate  (cytosol)
   Genes: WP_012933336.1

45. L-aspartate oxidase, EC 1.4.3.16
   L-Aspartate + O2 => H+ + Hydrogen peroxide + Iminoaspartate  (cytosol)
   Genes: WP_012933336.1

46. Biotin synthase (ala-L producing)
   L-Cysteine + Dethiobiotin => L-Alanine + Biotin + 2 H+  (cytosol)
   Genes: WP_012931911.1

47. Biotin synthase, EC 2.8.1.6
   Dethiobiotin + 2 Sulfur <=> Biotin + Hydrogen sulfide  (cytosol)
   Genes: WP_012931911.1

48. 3,4-Dihydroxy-2-butanone-4-phosphate synthase, EC 4.1.99.12
   D-Ribulose 5-phosphate => 3,4-dihydroxy-2-butanone 4-phosphate + Formate + H+  (cytosol)
   Genes: WP_012933619.1 or WP_012935174.1

49. Riboflavin synthase, EC 2.5.1.78
   4-(1-D-Ribitylamino)-5-aminouracil + 3,4-dihydroxy-2-butanone 4-phosphate => 6,7-Dimethyl-8-(1-D-ribityl)lumazine + 2 H2O + Phosphate  (cytosol)
   Genes: WP_012935173.1

50. Riboflavin synthase, EC 2.5.1.9
   2 6,7-Dimethyl-8-(1-D-ribityl)lumazine => 4-(1-D-Ribitylamino)-5-aminouracil + Riboflavin  (cytosol)
   Genes: WP_012935175.1

51. Riboflavin kinase, EC 2.7.1.26
   ATP + Riboflavin => ADP + FMN + H+  (cytosol)
   Genes: WP_012934696.1 or WP_012936988.1

52. FMN adenylyltransferase, EC 2.7.7.2
   ATP + FMN + H+ => FAD + Diphosphate  (cytosol)
   Genes: WP_012934696.1

53. FMN reductase, EC 1.5.1.42
   FMN + H+ + NADH => Reduced FMN + NAD+  (cytosol)
   Genes: WP_012936314.1 or WP_081425437.1

54. FMN reductase, EC 1.5.1.39
   FMN + H+ + NADPH => Reduced FMN + NADP+  (cytosol)
   Genes: WP_012936314.1

55. Erythrose 4-phosphate dehydrogenase, EC 1.2.1.72
   D-Erythrose 4-phosphate + H2O + NAD+ <=> 4-Phospho-D-erythronate + 2 H+ + NADH  (cytosol)
   Genes: WP_012935994.1

56. Erythronate 4-phosphate (4per) dehydrogenase, EC 1.1.1.290
   4-Phospho-D-erythronate + NAD+ <=> H+ + NADH + 2-Oxo-3-hydroxy-4-phosphobutanoate  (cytosol)

57. O-Phospho-4-hydroxy-L-threonine:2-oxoglutarate aminotransferase, EC 2.6.1.52
   L-Glutamate + 2-Oxo-3-hydroxy-4-phosphobutanoate <=> 2-Oxoglutarate + O-Phospho-4-hydroxy-L-threonine  (cytosol)
   Genes: WP_012931814.1

58. 4-Hydroxy-L-threonine synthase, EC 4.2.3.1
   H2O + O-Phospho-4-hydroxy-L-threonine => 4-Hydroxy-L-threonine + Phosphate  (cytosol)
   Genes: WP_012933270.1

59. 4-Hydroxy-L-threonine kinase, EC 2.7.1
   4-Hydroxy-L-threonine + ATP => ADP + H+ + O-Phospho-4-hydroxy-L-threonine  (cytosol)

60. FAD reductase, EC 1.5.1.45
   FAD + H+ + NADH => FADH2 + NAD+  (cytosol)
   Genes: WP_012934146.1

61. GDP diphosphokinase, EC 2.7.6.5
   ATP + GDP => AMP + H+ + Guanosine 3',5'-bis(diphosphate)  (cytosol)
   Genes: WP_012934657.1

62. Guanosine-3',5'-bis(diphosphate) 3'-diphosphatase, EC 3.1.7.2
   H2O + Guanosine 3',5'-bis(diphosphate) => GDP + Diphosphate  (cytosol)
   Genes: WP_012936696.1

63. Gamma-glutamylcysteine synthetase, EC 6.3.2.2
   ATP + L-Cysteine + L-Glutamate => ADP + Gamma-L-Glutamyl-L-cysteine + H+ + Phosphate  (cytosol)
   Genes: WP_012936130.1

64. Glutathione synthetase, EC 6.3.2.3
   ATP + Gamma-L-Glutamyl-L-cysteine + Glycine => ADP + Reduced glutathione + H+ + Phosphate  (cytosol)

65. Formaldehyde glutathione ligase (spontaneous), EC 4.4.1.22
   Formaldehyde + Reduced glutathione <=> Hydroxymethylglutathione  (cytosol)
   Genes: none (spontaneous)

66. Formaldehyde dehydrogenase, EC 1.1.1, 1.1.1.284
   Hydroxymethylglutathione + NAD+ <=> S-Formylglutathione + H+ + NADH  (cytosol)
   Genes: WP_041730572.1

67. S-Formylglutathione hydralase, EC 3.1.2.12
   S-Formylglutathione + H2O => Formate + Reduced glutathione + H+  (cytosol)

68. Glutathione oxidoreductase, EC 1.8.1.7
   Oxidized glutathione + H+ + NADPH <=> 2 Reduced glutathione + NADP+  (cytosol)

69. Glutathione hydralase (periplasmic), EC 3.4.19, 3.4.19.13
   Reduced glutathione + H2O => Cys-Gly + L-Glutamate  (periplasm)
   Genes: WP_012934227.1 or WP_012936130.1

70. GTP cyclohydrolase I, EC 3.5.4.16
   GTP + H2O => 2-Amino-4-hydroxy-6-(erythro-1,2,3-trihydroxypropyl)dihydropteridine triphosphate + Formate + H+  (cytosol)
   Genes: WP_012936823.1

71. Dihydroneopterin triphosphate pyrophosphatase, EC 3.6.1.67
   2-Amino-4-hydroxy-6-(erythro-1,2,3-trihydroxypropyl)dihydropteridine triphosphate + H2O => Dihydroneopterin monophosphate + H+ + Diphosphate  (cytosol)
   Genes: WP_012931646.1 or WP_012932311.1 or WP_081425341.1

72. Dihydroneopterin monophosphate dephosphorylase, EC 3.6.1.-
   Dihydroneopterin monophosphate + H2O => Dihydroneopterin + Phosphate  (cytosol)
   Genes: WP_012932311.1 or WP_012936352.1 or WP_012937148.1 or WP_081425341.1

73. Dihydroneopterin aldolase reversible, EC 4.1.2.25
   Dihydroneopterin <=> 6-hydroxymethyl dihydropterin + Glycolaldehyde  (cytosol)
   Genes: WP_012933153.1 or WP_012935263.1

74. 6-hydroxymethyl-dihydropterin pyrophosphokinase, EC 2.7.6.3
   6-hydroxymethyl dihydropterin + ATP => 6-hydroxymethyl-dihydropterin pyrophosphate + AMP + H+  (cytosol)
   Genes: WP_012933154.1

75. GTP cyclohydrolase II (25drapp), EC 3.5.4.25
   GTP + 3 H2O => 2,5-Diamino-6-(ribosylamino)-4-(3H)-pyrimidinone 5'-phosphate + Formate + 2 H+ + Diphosphate  (cytosol)
   Genes: WP_012935174.1

76. Diaminohydroxyphosphoribosylaminopryrimidine deaminase (25drapp), EC 3.5.4.26
   2,5-Diamino-6-(ribosylamino)-4-(3H)-pyrimidinone 5'-phosphate + H+ + H2O => 5-Amino-6-(5'-phosphoribosylamino)uracil + Ammonium  (cytosol)
   Genes: WP_012935176.1

77. 5-amino-6-(5-phosphoribosylamino)uracil reductase, EC 1.1.1.193
   5-Amino-6-(5'-phosphoribosylamino)uracil + H+ + NADPH => 5-Amino-6-(5'-phosphoribitylamino)uracil + NADP+  (cytosol)
   Genes: WP_012935176.1 or WP_012936153.1

78. Pyrimidine phosphatase, EC 3.1.3.-
   5-Amino-6-(5'-phosphoribitylamino)uracil + H2O => 4-(1-D-Ribitylamino)-5-aminouracil + Phosphate  (cytosol)

79. GTP diphosphokinase, EC 2.7.6.5
   ATP + GTP => AMP + Guanosine 3'-diphosphate 5'-triphosphate + H+  (cytosol)
   Genes: WP_012934657.1

80. Guanosine 3'-diphosphate 5'-triphosphate 3'-diphosphatase, EC 3.1.7.2
   Guanosine 3'-diphosphate 5'-triphosphate + H2O => GTP + Diphosphate  (cytosol)
   Genes: WP_012936696.1

81. Guanosine-5'-triphosphate,3'-diphosphate diphosphatase, EC 3.6.1.40
   Guanosine 3'-diphosphate 5'-triphosphate + H2O => H+ + Phosphate + Guanosine 3',5'-bis(diphosphate)  (cytosol)
   Genes: WP_012936020.1

82. Hydroxymethylpyrimidine kinase (ATP), EC 2.7.1.49
   4-Amino-5-hydroxymethyl-2-methylpyrimidine + ATP => 4-Amino-2-methyl-5-phosphomethylpyrimidine + ADP + H+  (cytosol)
   Genes: WP_012935140.1

83. Phosphomethylpyrimidine kinase, EC 2.7.4.7
   4-Amino-2-methyl-5-phosphomethylpyrimidine + ATP => 2-Methyl-4-amino-5-hydroxymethylpyrimidine diphosphate + ADP  (cytosol)
   Genes: WP_012935140.1

84. Isochorismate synthase, EC 5.4.4.2
   Chorismate <=> Isochorismate  (cytosol)
   Genes: WP_012935047.1

85. Isochorismatase, EC 3.3.2.1
   H2O + Isochorismate => 2,3-Dihydro-2,3-dihydroxybenzoate + Pyruvate  (cytosol)
   Genes: WP_012932543.1 or WP_012935808.1

86. 2,3-dihydro-2,3-dihydroxybenzoate dehydrogenase, EC 1.3.1.28
   2,3-Dihydro-2,3-dihydroxybenzoate + NAD+ <=> 2,3-Dihydroxybenzoate + H+ + NADH  (cytosol)
   Genes: WP_012936250.1 or WP_012936347.1

87. 2,3-dihydroxybenzoate adenylate synthase, EC 2.7.7.58
   2,3-Dihydroxybenzoate + ATP + H+ => (2,3-Dihydroxybenzoyl)adenylate + Diphosphate  (cytosol)
   Genes: WP_012934286.1

88. Enterochelin synthase
   3 (2,3-Dihydroxybenzoyl)adenylate + 3 L-seryl-AMP => 6 AMP + Enterochelin + 9 H+  (cytosol)
   Genes: WP_012936182.1

89. 3-methyl-2-oxobutanoate hydroxymethyltransferase, EC 2.1.2.11
   3-Methyl-2-oxobutanoate + H2O + 5,10-Methylenetetrahydrofolate => 2-Dehydropantoate + 5,6,7,8-Tetrahydrofolate  (cytosol)
   Genes: WP_012934359.1

90. 2-dehydropantoate 2-reductase, EC 1.1.1.169
   2-Dehydropantoate + H+ + NADPH => NADP+ + (R)-Pantoate  (cytosol)
   Genes: WP_012932530.1 or WP_012935032.1

91. NAD diphosphatase, EC 3.6.1.9
   H2O + NAD+ => AMP + 2 H+ + NMN  (cytosol)
   Genes: WP_012931642.1 or WP_012932850.1

92. Nicotinamide-nucleotide adenylyltransferase, EC 2.7.7.18
   ATP + H+ + NMN => NAD+ + Diphosphate  (cytosol)
   Genes: WP_012934143.1

93. NAD kinase, EC 2.7.1.23
   ATP + NAD+ => ADP + H+ + NADP+  (cytosol)
   Genes: WP_012934551.1

94. NAD synthase (nh3), EC 6.3.1.5
   ATP + Deamino-NAD+ + Ammonium => AMP + H+ + NAD+ + Diphosphate  (cytosol)
   Genes: WP_012934949.1 or WP_012936774.1

95. Nicotinamidase, EC 3.5.1.19
   H2O + Nicotinamide => Nicotinate + Ammonium  (cytosol)
   Genes: WP_012934672.1 or WP_012935439.1

96. Ribosylnicotinamide kinase, EC 2.7.1.22
   ATP + N Ribosylnicotinamide C11H15N2O5 => ADP + H+ + NMN  (cytosol)
   Genes: WP_012932509.1

97. (L-seryl)adenylate synthase
   ATP + H+ + L-Serine <=> Diphosphate + L-seryl-AMP  (cytosol)
   Genes: WP_012933922.1

98. O-succinylbenzoate-CoA synthase, EC 4.2.1.113
   2-Succinyl-6-hydroxy-2,4-cyclohexadiene-1-carboxylate => H2O + O-Succinylbenzoate  (cytosol)
   Genes: WP_012933732.1

99. O-succinylbenzoate-CoA ligase, EC 6.2.1.26
   ATP + CoA + O-Succinylbenzoate => AMP + Diphosphate + O-Succinylbenzoyl-CoA  (cytosol)
   Genes: WP_012935035.1

100. 1,4-dihydroxy-2-napthoyl-CoA synthase
   H+ + O-Succinylbenzoyl-CoA => 1,4-dihydroxy-2-napthoyl-CoA + H2O  (cytosol)
   Genes: WP_012935038.1

101. 1,4-dihydroxy-2-napthoyl-CoA thioesterase
   1,4-dihydroxy-2-napthoyl-CoA + H2O => CoA + 1,4-Dihydroxy-2-naphthoate + H+  (cytosol)

102. Naphthoate synthase, EC 4.1.3.36
   O-Succinylbenzoyl-CoA => CoA + 1,4-Dihydroxy-2-naphthoate  (cytosol)
   Genes: WP_012935038.1

103. Coproporphyrinogen oxidase (O2 required), EC 1.3.3.3
   Coproporphyrinogen III + 2 H+ + O2 => 2 CO2 + 2 H2O + Protoporphyrinogen IX  (cytosol)
   Genes: WP_012932647.1

104. Protoporphyrinogen oxidase (aerobic), EC 1.3.3.4
   1.5 O2 + Protoporphyrinogen IX => 3 H2O + Protoporphyrin  (cytosol)
   Genes: WP_012936188.1 or WP_041733405.1

105. Ferrochelatase, EC 4.99.1.1
   Fe2+ + Protoporphyrin => 2 H+ + Protoheme  (cytosol)

106. Glutamate-1-semialdehyde aminotransferase, EC 5.4.3.8
   L-Glutamate 1-semialdehyde <=> 5-Amino-4-oxopentanoate  (cytosol)
   Genes: WP_012932726.1 or WP_012932946.1 or WP_012936587.1 or WP_012937381.1

107. Porphobilinogen synthase, EC 4.2.1.24
   2 5-Amino-4-oxopentanoate => H+ + 2 H2O + Porphobilinogen  (cytosol)
   Genes: WP_012937383.1

108. Hydroxymethylbilane synthase, EC 4.3.1.8
   H2O + 4 Porphobilinogen => Hydroxymethylbilane + 4 Ammonium  (cytosol)
   Genes: WP_012937330.1

109. Uroporphyrinogen-III synthase, EC 4.2.1.75
   Hydroxymethylbilane => H2O + Uroporphyrinogen III  (cytosol)
   Genes: WP_012937331.1

110. Uroporphyrinogen methyltransferase, EC 2.1.1.107
   2 S-Adenosyl-L-methionine + Uroporphyrinogen III => 2 S-Adenosyl-L-homocysteine + Dihydrosirohydrochlorin + H+  (cytosol)
   Genes: WP_012937321.1 or WP_012937331.1

111. Sirohydrochlorin dehydrogenase (NAD), EC 1.3.1.76
   Dihydrosirohydrochlorin + NAD+ => H+ + NADH + Sirohydrochlorin  (cytosol)
   Genes: WP_012937321.1

112. Sirohydrochlorin ferrochelatase, EC 4.99.1.4
   Fe2+ + Sirohydrochlorin => 3 H+ + Siroheme  (cytosol)
   Genes: WP_012937321.1

113. Uroporphyrinogen decarboxylase (uroporphyrinogen III), EC 4.1.1.37
   4 H+ + Uroporphyrinogen III => 4 CO2 + Coproporphyrinogen III  (cytosol)

114. Glutamyl-tRNA reductase, EC 1.2.1.70
   L-Glutamyl-tRNA(Glu) + H+ + NADPH => L-Glutamate 1-semialdehyde + NADP+ + TRNA (Glu)  (cytosol)
   Genes: WP_012937329.1

115. Glutamyl-tRNA synthetase, EC 6.1.1.24
   ATP + L-Glutamate + TRNA (Glu) => AMP + L-Glutamyl-tRNA(Glu) + Diphosphate  (cytosol)
   Genes: WP_012935072.1 or WP_012936190.1

Genes: WP_012933270.1, WP_012934506.1, WP_012935034.1, WP_012937376.1, WP_012932049.1, WP_012935176.1, WP_012936153.1, WP_012934360.1, WP_012934936.1, WP_012933336.1, WP_012931911.1, WP_012936713.1, WP_012932647.1, WP_012933619.1, WP_012935174.1, WP_012936250.1, WP_012936347.1, WP_012934286.1, WP_012936618.1, WP_012934123.1, WP_012935039.1, WP_012935038.1, WP_012933153.1, WP_012935263.1, WP_012933152.1, WP_012934545.1, WP_081425572.1, WP_012933314.1, WP_012934342.1, WP_012932311.1, WP_012936352.1, WP_012937148.1, WP_081425341.1, WP_012931646.1, WP_012934343.1, WP_081425376.1, WP_012932530.1, WP_012935032.1, WP_012934979.1, WP_012934546.1, WP_012935994.1, WP_012936182.1, WP_012934146.1, WP_041730572.1, WP_012934696.1, WP_012936314.1, WP_081425437.1, WP_012932726.1, WP_012932946.1, WP_012936587.1, WP_012937381.1, WP_012934657.1, WP_012936696.1, WP_012936130.1, WP_012937329.1, WP_012935072.1, WP_012936190.1, WP_012934227.1, WP_012936823.1, WP_012936020.1, WP_012933385.1, WP_012937330.1, WP_012935140.1, WP_012933154.1, WP_041730093.1, WP_012935047.1, WP_012932543.1, WP_012935808.1, WP_012934966.1, WP_012933168.1, WP_012933166.1, WP_012934359.1, WP_012931642.1, WP_012932850.1, WP_012934551.1, WP_012934949.1, WP_012936774.1, WP_012934143.1, WP_012934672.1, WP_012935439.1, WP_012936058.1, WP_012931814.1, WP_012934361.1, WP_012933363.1, WP_012935997.1, WP_012933156.1, WP_012937383.1, WP_012934681.1, WP_012936188.1, WP_041733405.1, WP_012935167.1, WP_012936057.1, WP_012936988.1, WP_012935173.1, WP_012935175.1, WP_012932509.1, WP_012933922.1, WP_012937321.1, WP_012935035.1, WP_012933732.1, WP_012932259.1, WP_012932261.1, WP_012937352.1, WP_012932256.1, WP_012933443.1, WP_012934982.1, WP_012937331.1